Pyruvate metabolism - Dechloromonas denitrificans
KEGG pathway dden00620
Organism: Dechloromonas denitrificans (Prokaryotes > Bacteria > Betaproteobacteria > Dechloromonas)
The steps and any description are KEGG's general ones. This genome's genes are matched to them by orthology.
Class: Metabolism > Carbohydrate metabolism

Pyruvate oxidation, pyruvate => acetyl-CoA (module M00307, complete in this genome)
(1) Pyruvate + Thiamin diphosphate => 2-(alpha-Hydroxyethyl)thiamine diphosphate. Pyruvate + Thiamin diphosphate <=> 2-(alpha-Hydroxyethyl)thiamine diphosphate + CO2 (R00014, EC 1.2.4.1). Catalysed by pyruvate dehydrogenase E1 component: aceE (KI615_19685).
(2) 2-(alpha-Hydroxyethyl)thiamine diphosphate + Enzyme N6-(lipoyl)lysine <=> [Dihydrolipoyllysine-residue acetyltransferase] S-acetyldihydrolipoyllysine + Thiamin diphosphate (R03270, EC 1.2.4.1). Catalysed by pyruvate dehydrogenase E1 component: aceE.
(3) [Dihydrolipoyllysine-residue acetyltransferase] S-acetyldihydrolipoyllysine <=> Acetyl-CoA + Enzyme N6-(dihydrolipoyl)lysine. Acetyl-CoA + Enzyme N6-(dihydrolipoyl)lysine <=> CoA + [Dihydrolipoyllysine-residue acetyltransferase] S-acetyldihydrolipoyllysine (R02569, EC 2.3.1.12). Catalysed by pyruvate dehydrogenase E2 component (dihydrolipoyllysine-residue acetyltransferase): aceF (KI615_19680).
* Alternative to steps 1-3: Pyruvate => Acetyl-CoA. Pyruvate + CoA + NAD+ <=> Acetyl-CoA + CO2 + NADH + H+ (R00209, EC 1.2.1.104). Catalysed by pyruvate dehydrogenase E1 component: aceE; dihydrolipoyl dehydrogenase: lpdA (KI615_07010), lpdA (KI615_19675); pyruvate dehydrogenase E2 component (dihydrolipoyllysine-residue acetyltransferase): aceF. Alternatively: 2 Reduced ferredoxin + Acetyl-CoA + CO2 + 2 H+ <=> 2 Oxidized ferredoxin + Pyruvate + CoA (R01196, EC 1.2.7.1). Catalysed by pyruvate-ferredoxin/flavodoxin oxidoreductase: nifJ (KI615_07110). Alternatively: Pyruvate + CoA + Oxidized flavodoxin <=> Acetyl-CoA + CO2 + Reduced flavodoxin (R10866, EC 1.2.8.1). Catalysed by pyruvate-ferredoxin/flavodoxin oxidoreductase: nifJ.
(4) Enzyme N6-(dihydrolipoyl)lysine <=> Enzyme N6-(lipoyl)lysine. Enzyme N6-(dihydrolipoyl)lysine + NAD+ <=> Enzyme N6-(lipoyl)lysine + NADH + H+ (R07618, EC 1.8.1.4). Catalysed by dihydrolipoyl dehydrogenase: lpdA.

Phosphate acetyltransferase-acetate kinase pathway, acetyl-CoA => acetate (module M00579, complete in this genome)
(1) Acetyl-CoA <=> Acetyl phosphate. Acetyl-CoA + Orthophosphate <=> CoA + Acetyl phosphate (R00230, EC 2.3.1.8). Catalysed by phosphate acetyltransferase: KI615_02165, KI615_16495; phosphotransacetylase: pta (KI615_03555).
(2) Acetyl phosphate <=> Acetate. ATP + Acetate <=> ADP + Acetyl phosphate (R00315, EC 2.7.2.1). Catalysed by acetate kinase: KI615_02170, KI615_13840, KI615_16500.

CAM (Crassulacean acid metabolism), dark (module M00168, complete in this genome)
(1) Phosphoenolpyruvate + CO2 => Oxaloacetate. Orthophosphate + Oxaloacetate <=> H2O + Phosphoenolpyruvate + CO2 (R00345, EC 4.1.1.31). Catalysed by phosphoenolpyruvate carboxylase: ppc (KI615_14370).
(2) Oxaloacetate <=> (S)-Malate. (S)-Malate + NAD+ <=> Oxaloacetate + NADH + H+ (R00342, EC 1.1.1.37). Catalysed by malate dehydrogenase: KI615_06960.

Further reactions
* (S)-Malate <=> Pyruvate + CO2. (S)-Malate + NADP+ <=> Pyruvate + CO2 + NADPH + H+ (R00216, EC 1.1.1.40). Catalysed by malate dehydrogenase (oxaloacetate-decarboxylating)(NADP+): KI615_05730, KI615_20590.
* Pyruvate <=> Phosphoenolpyruvate. ATP + Pyruvate + H2O <=> AMP + Phosphoenolpyruvate + Orthophosphate (R00199, EC 2.7.9.2). Catalysed by pyruvate, water dikinase: ppsA (KI615_14335).
* Phosphoenolpyruvate => Pyruvate. ATP + Pyruvate <=> ADP + Phosphoenolpyruvate (R00200, EC 2.7.1.40). Catalysed by pyruvate kinase: pyk (KI615_19185).
* Acetyl-CoA + Formate <=> Pyruvate. Acetyl-CoA + Formate <=> CoA + Pyruvate (R00212, EC 2.3.1.54). Catalysed by formate C-acetyltransferase: pflB (KI615_02155).
* Acetate <=> Acetyl adenylate. ATP + Acetate <=> Diphosphate + Acetyl adenylate (R00316, EC 6.2.1.1). Catalysed by acetyl-CoA synthetase: acs (KI615_02105), acsA (KI615_03285), acs (KI615_09685).
* Acetyl adenylate <=> Acetyl-CoA. Acetyl adenylate + CoA <=> AMP + Acetyl-CoA (R00236, EC 6.2.1.1). Catalysed by acetyl-CoA synthetase: acs, acsA.
* Acetyl-CoA => Acetoacetyl-CoA. 2 Acetyl-CoA <=> CoA + Acetoacetyl-CoA (R00238, EC 2.3.1.9). Catalysed by acetyl-CoA C-acetyltransferase: KI615_00475, KI615_09260, KI615_15365.
* Acetyl-CoA => (R)-2-Hydroxybutane-1,2,4-tricarboxylate. Acetyl-CoA + H2O + 2-Oxoglutarate <=> (R)-2-Hydroxybutane-1,2,4-tricarboxylate + CoA (R00271, EC 2.3.3.14). Catalysed by homocitrate synthase NifV: nifV (KI615_08440).
* Acetyl-CoA => (S)-Malate. (S)-Malate + CoA <=> Acetyl-CoA + H2O + Glyoxylate (R00472, EC 2.3.3.9). Catalysed by malate synthase: aceB (KI615_15770).
* Acetate <=> Acetyl-CoA. Succinyl-CoA + Acetate <=> Acetyl-CoA + Succinate (R10343, EC 2.8.3.18). Catalysed by succinyl-CoA:acetate CoA-transferase: KI615_19240.
* Acetyl-CoA => Malonyl-CoA. ATP + Acetyl-CoA + HCO3- <=> ADP + Orthophosphate + Malonyl-CoA (R00742, EC 6.4.1.2). Catalysed by acetyl-CoA carboxylase, biotin carboxylase subunit: accC (KI615_20565); acetyl-CoA carboxylase carboxyl transferase subunit alpha: KI615_17705; acetyl-CoA carboxylase carboxyl transferase subunit beta: accD (KI615_17430); acetyl-CoA carboxylase biotin carboxyl carrier protein: KI615_20570.
* Acetyl-CoA <=> Acetate. Acetyl-CoA + Propanoate <=> Acetate + Propanoyl-CoA (R00928, EC 2.8.3.1). Catalysed by propionate CoA-transferase: KI615_19550.
* Acetyl-CoA => alpha-Isopropylmalate. alpha-Isopropylmalate + CoA <=> Acetyl-CoA + 3-Methyl-2-oxobutanoic acid + H2O (R01213, EC 2.3.3.13). Catalysed by 2-isopropylmalate synthase: KI615_15615, leuA (KI615_18825).
* (R)-Lactate => Pyruvate. (R)-Lactate + 2 Ferricytochrome c <=> Pyruvate + 2 Ferrocytochrome c + 2 H+ (R00197, EC 1.1.2.4). Catalysed by D-lactate dehydrogenase (cytochrome): KI615_01605.
* (R)-Lactate => Pyruvate. (R)-Lactate + Acceptor <=> Pyruvate + Reduced acceptor (R00297, EC 1.1.99.6). Catalysed by D-lactate dehydrogenase: KI615_14360.
* Phosphoenolpyruvate => Pyruvate. Nucleoside triphosphate + Pyruvate <=> NDP + Phosphoenolpyruvate (R02320, EC 2.7.1.40). Catalysed by pyruvate kinase: pyk.
* Oxaloacetate <=> Phosphoenolpyruvate. GTP + Oxaloacetate <=> GDP + Phosphoenolpyruvate + CO2 (R00431, EC 4.1.1.32). Catalysed by phosphoenolpyruvate carboxykinase (GTP): KI615_05725.
* Oxaloacetate <=> Phosphoenolpyruvate. ITP + Oxaloacetate <=> IDP + Phosphoenolpyruvate + CO2 (R00726, EC 4.1.1.32). Catalysed by phosphoenolpyruvate carboxykinase (GTP): KI615_05725.
* (S)-Malate <=> Fumarate. (S)-Malate <=> Fumarate + H2O (R01082, EC 4.2.1.2). Catalysed by fumarate hydratase, class I: KI615_09675; fumarate hydratase, class II: fumC (KI615_13910).
* Fumarate => Succinate. Quinone + Succinate <=> Hydroquinone + Fumarate (R02164, EC 1.3.5.1). Catalysed by succinate dehydrogenase subunit C: KI615_13180.
* Acetaldehyde <=> Acetyl-CoA. Acetaldehyde + CoA + NAD+ <=> Acetyl-CoA + NADH + H+ (R00228, EC 1.2.1.10). Catalysed by aldehyde dehydrogenase: KI615_03570; acetaldehyde/propanal dehydrogenase: KI615_16875.
* Acetaldehyde <=> Acetate. Acetaldehyde + NADP+ + H2O <=> Acetate + NADPH + H+ (R00711, EC 1.2.1.-). Catalysed by aldehyde dehydrogenase: KI615_16260.
* Ethanol <=> Acetaldehyde. Ethanol + NAD+ <=> Acetaldehyde + NADH + H+ (R00754, EC 1.1.1.1). Catalysed by S-(hydroxymethyl)glutathione dehydrogenase / alcohol dehydrogenase: KI615_10010; alcohol dehydrogenase, propanol-preferring: KI615_08765, adhP (KI615_18815).
* (R)-S-Lactoylglutathione => (R)-Lactate. (R)-S-Lactoylglutathione + H2O <=> Glutathione + (R)-Lactate (R01736, EC 3.1.2.6). Catalysed by hydroxyacylglutathione hydrolase: gloB (KI615_09550), KI615_17715.
* (R)-S-Lactoylglutathione <=> Methylglyoxal. (R)-S-Lactoylglutathione <=> Glutathione + Methylglyoxal (R02530, EC 4.4.1.5). Catalysed by lactoylglutathione lyase: KI615_01745, gloA (KI615_18690).

Modules complete in this genome
* Phosphate acetyltransferase-acetate kinase pathway, acetyl-CoA => acetate (M00579)
* CAM (Crassulacean acid metabolism), dark (M00168)
* Pyruvate oxidation, pyruvate => acetyl-CoA (M00307)
